Galactose metabolism - Fulvivirga maritima
KEGG pathway fmm00052
Organism: Fulvivirga maritima (Prokaryotes > Bacteria > Bacteroidota > Fulvivirga)
Derived from the reference map by orthology, which does not show that the pathway is active here.
Class: Metabolism > Carbohydrate metabolism

## Galactose degradation, Leloir pathway, galactose => alpha-D-glucose-1P (module M00632, complete in this genome)
1. D-Galactose <=> alpha-D-Galactose (R10619, EC 5.1.3.3). Catalysed by aldose 1-epimerase: LVD15_01455.
2. alpha-D-Galactose => alpha-D-Galactose 1-phosphate. ATP + alpha-D-Galactose <=> ADP + alpha-D-Galactose 1-phosphate (R01092, EC 2.7.1.6). Catalysed by galactokinase: galK (LVD15_00675).
3. alpha-D-Galactose 1-phosphate + UDP-glucose <=> UDP-alpha-D-galactose + D-Glucose 1-phosphate. UDP-glucose + alpha-D-Galactose 1-phosphate <=> D-Glucose 1-phosphate + UDP-alpha-D-galactose (R00955, EC 2.7.7.12). Catalysed by UDPglucose--hexose-1-phosphate uridylyltransferase: LVD15_02925.
4. UDP-alpha-D-galactose <=> UDP-glucose. UDP-glucose <=> UDP-alpha-D-galactose (R00291, EC 5.1.3.2). Catalysed by UDP-glucose 4-epimerase: galE (LVD15_05905).

## Further reactions
  D-Tagatose 6-phosphate <=> D-Tagatose 1,6-bisphosphate. D-Tagatose 6-phosphate + ATP <=> D-Tagatose 1,6-bisphosphate + ADP (R03236, EC 2.7.1.11). Catalysed by 6-phosphofructokinase 1: pfkA (LVD15_20570); ATP-dependent phosphofructokinase / diphosphate-dependent phosphofructokinase: LVD15_07430.
  D-Tagatose 6-phosphate <=> D-Tagatose 1,6-bisphosphate. CTP + D-Tagatose 6-phosphate <=> CDP + D-Tagatose 1,6-bisphosphate (R03237, EC 2.7.1.11). Catalysed by 6-phosphofructokinase 1: pfkA.
  D-Tagatose 6-phosphate <=> D-Tagatose 1,6-bisphosphate. UTP + D-Tagatose 6-phosphate <=> UDP + D-Tagatose 1,6-bisphosphate (R03238, EC 2.7.1.11). Catalysed by 6-phosphofructokinase 1: pfkA.
  D-Tagatose 6-phosphate <=> D-Tagatose 1,6-bisphosphate. ITP + D-Tagatose 6-phosphate <=> IDP + D-Tagatose 1,6-bisphosphate (R03239, EC 2.7.1.11). Catalysed by 6-phosphofructokinase 1: pfkA.
  D-Galactose <=> D-Tagatose (R13545, EC 5.3.1.4). Catalysed by L-arabinose isomerase: araA (LVD15_01460).
  Lactose => alpha-D-Glucose + D-Galactose. Lactose + H2O <=> alpha-D-Glucose + D-Galactose (R01678, EC 3.2.1.23). Catalysed by beta-galactosidase: LVD15_14870, LVD15_24175.
  alpha-D-Glucose <=> alpha-D-Glucose 6-phosphate. ATP + alpha-D-Glucose <=> ADP + alpha-D-Glucose 6-phosphate (R01786, EC 2.7.1.2). Catalysed by glucokinase: LVD15_00685, LVD15_19225, LVD15_20560.
  Galactan => D-Galactose. Galactan + H2O <=> D-Galactose + Galactan (R01105, EC 3.2.1.23). Catalysed by beta-galactosidase: LVD15_14870, LVD15_24175; beta-galactosidase: LVD15_19295.
  alpha-D-Galactosyl-(1->3)-1D-myo-inositol <=> D-Galactose + myo-Inositol. alpha-D-Galactosyl-(1->3)-1D-myo-inositol + H2O <=> myo-Inositol + D-Galactose (R01194, EC 3.2.1.22). Catalysed by alpha-galactosidase: LVD15_14890.
  Raffinose => Sucrose. Raffinose + H2O <=> D-Galactose + Sucrose (R01103, EC 3.2.1.22). Catalysed by alpha-galactosidase: LVD15_14890.
  Sucrose => D-Glucose + D-Fructose. Sucrose + H2O <=> D-Fructose + D-Glucose (R00801, EC 3.2.1.20). Catalysed by alpha-glucosidase: LVD15_17855, LVD15_18460, LVD15_20455, LVD15_23195.
  Melibiose => D-Galactose + D-Glucose. Melibiose + H2O <=> D-Galactose + D-Glucose (R01101, EC 3.2.1.22). Catalysed by alpha-galactosidase: LVD15_14890.
  Stachyose => D-Galactose + Raffinose. Stachyose + H2O <=> Raffinose + D-Galactose (R03634, EC 3.2.1.22). Catalysed by alpha-galactosidase: LVD15_14890.
  D-Gal alpha 1->6D-Gal alpha 1->6D-Glucose => Melibiose + D-Galactose. D-Gal alpha 1->6D-Gal alpha 1->6D-Glucose + H2O <=> D-Galactose + Melibiose (R05549, EC 3.2.1.22). Catalysed by alpha-galactosidase: LVD15_14890.
  D-Glucose 1-phosphate <=> alpha-D-Glucose 6-phosphate (R00959, EC 5.4.2.2). Catalysed by phosphoglucomutase: LVD15_16305.
  3-beta-D-Galactosyl-sn-glycerol <=> Glycerol + D-Galactose. 3-beta-D-Galactosyl-sn-glycerol + H2O <=> D-Galactose + Glycerol (R01104, EC 3.2.1.22). Catalysed by alpha-galactosidase: LVD15_14890.
  Epimelibiose <=> D-Mannose + D-Galactose. Epimelibiose + H2O <=> D-Mannose + D-Galactose (R01329, EC 3.2.1.22). Catalysed by alpha-galactosidase: LVD15_14890.
  Melibiitol <=> D-Sorbitol + D-Galactose. Melibiitol + H2O <=> D-Sorbitol + D-Galactose (R02926, EC 3.2.1.22). Catalysed by alpha-galactosidase: LVD15_14890.

## Modules complete in this genome
  Galactose degradation, Leloir pathway, galactose => alpha-D-glucose-1P (M00632)
  UDP-Gal biosynthesis, Gal => UDP-Gal (M00554)
